One subsystem of EMBL GEMs Mycobacterium peregrinum CSUR P2098, a genome-scale metabolic model of Mycobacterium peregrinum CSUR P2098: 19 reactions and 13 genes.
The model file names no subsystems; reactions are grouped by the subsystem or pathway that their identifiers have in BiGG, VMH, KEGG or MetaCyc, so a group may be only a fragment of its pathway.

- Acetyl-CoA + L-Homoserine ⇌ CoA + O Acetyl L homoserine in the cytosol. Homoserine O trans acetylase (EC 2.3.1.31), encoded by WP_055109648.1.
- Hydrogen sulfide + O Acetyl L homoserine → Acetate + H+ + L-Homocysteine in the cytosol. O acetylhomoserine  thiol  lyase (EC 2.5.1.49), no gene assigned.
- S-Adenosyl-L-homocysteine + H2O ⇌ Adenosine + L-Homocysteine in the cytosol. Adenosylhomocysteinase (EC 3.3.1.1), encoded by WP_055111998.1.
- L-Homocysteine + L-Serine → L-Cystathionine + H2O in the cytosol. Cystathionine beta synthase (EC 4.2.1.22), encoded by WP_055116767.1.
- L-Cystathionine + H2O → 2-Oxobutanoate + L-Cysteine + Ammonium in the cytosol. Cystathionine g lyase (EC 4.4.1.1), encoded by WP_055112767.1.
- L-Cysteine + O-Succinyl-L-homoserine → L-Cystathionine + H+ + Succinate in the cytosol. O-succinylhomoserine lyase (L-cysteine) (EC 2.5.1.48), encoded by WP_055112767.1 or (WP_055110652.1 and WP_055116764.1).
- L-Cystathionine + H2O → L-Homocysteine + Ammonium + Pyruvate in the cytosol. Cystathionine b-lyase (EC 4.4.1.8), encoded by WP_055109646.1.
- S-Adenosyl-L-methionine + L-Homocysteine → S-Adenosyl-L-homocysteine + H+ + L-Methionine in the cytosol. Homocysteine S-methyltransferase (EC 2.1.1.10), encoded by WP_055110459.1.
- S-Adenosyl-L-methionine + Cytosine ⇌ S-Adenosyl-L-homocysteine + H+ + 5-Methylcytosine in the cytosol. Cytosine 5 methyltransferase (EC 2.1.1.37), encoded by WP_055111515.1.
- ATP + H2O + L-Methionine → S-Adenosyl-L-methionine + Phosphate + Diphosphate in the cytosol. Methionine adenosyltransferase (EC 2.5.1.6), encoded by WP_055113619.1.
- Hydrogen peroxide + L-Methionine → H2O + L-Methionine Sulfoxide in the cytosol. Methionine oxidation (spontaneous), spontaneous (no gene).
- L-Methionine Sulfoxide + Reduced thioredoxin → H2O + L-Methionine + Oxidized thioredoxin in the cytosol. L-methionine-S-oxide reductase (EC 1.8.4.14), encoded by WP_055118799.1.
- Hydrogen peroxide + L-Methionine → H2O + L-methionine-R-sulfoxide in the cytosol. Methionine oxidation 2 (spontaneous), spontaneous (no gene).
- L-methionine-R-sulfoxide + Reduced thioredoxin → H2O + L-Methionine + Oxidized thioredoxin in the cytosol. L-methionine-R-sulfoxide reductase (EC 1.8.4.14), encoded by msrB [WP_055113332_1].
- 5-Methyltetrahydrofolate + L-Homocysteine → H+ + L-Methionine + 5,6,7,8-Tetrahydrofolate in the cytosol. Methionine synthase (EC 2.1.1.13), encoded by WP_055114930.1.
- 5-Methyltetrahydrofolate + L-Homocysteine → L-Methionine + 5,6,7,8-Tetrahydrofolate in the cytosol. METS (EC 2.1.1.13), encoded by WP_055114930.1.
- L-Homoserine + Succinyl-CoA → CoA + O-Succinyl-L-homoserine in the cytosol. Homoserine O-succinyltransferase (EC 2.3.1.46), no gene assigned.
- Hydrogen sulfide + O-Succinyl-L-homoserine → H+ + L-Homocysteine + Succinate in the cytosol. O-succinylhomoserine lyase (H2S) (EC 2.5.1.48), encoded by WP_055112767.1.
- H2O + O-Succinyl-L-homoserine → 2-Oxobutanoate + H+ + Ammonium + Succinate in the cytosol. O succinylhomoserine lyase  elimination   reversible (EC 4.2.99.9), encoded by WP_055112767.1 or (WP_055110652.1 and WP_055116764.1).

Genes: WP_055111998.1, WP_055112767.1, WP_055109646.1, WP_055116767.1, WP_055111515.1, WP_055110459.1, WP_055109648.1, WP_055113619.1, WP_055114930.1, WP_055118799.1, msrB, WP_055110652.1, WP_055116764.1

Subsystem: Methionine Metabolism